Type III secretion system in Pseudomonas aeruginosa PAO1

Genome GCF_000006765.1 (Gammaproteobacteria); 31 of 37 orthologous groups present.

- FlgN, Flagellar biosynthesis/type III secretory pathway chaperone FlgN (COG3418): PA3352 (NP_252042.1, 156 aa)
- MltE, Lytic murein transglycosylase or regulatory protein (may contain LysM/invasin domain), includes type III secretion system proteins IagB/IpgF/YsaH (COG0741): PA1812 (NP_250503.1, 534 aa), PA3020 (NP_251710.1, 642 aa)
- SctA, Type III secretion system needle tip protein LcrV/PcrV/SipD/EscA, SctA family (COG6009): PA1706 (NP_250397.1, 294 aa)
- SctB, Type III secretion system  needle tip translocon YopD/SipC/EspA, SctB family (COG6010): PA1709 (NP_250400.1, 295 aa)
- SctD, Type III secretion system inner ring protein YscD/PrgH/EscD/HrpQ, SctD family (COG6011): PA1717 (NP_250408.1, 432 aa)
- SctE, Type III secretion system needle tip translocon YopB/SipB/EspD/SseC/AopB, SctE family (COG5613): PA1708 (NP_250399.1, 390 aa)
- SctF, Type III secretion system needle protein YscF/PrgI/MxiH/EscF/SsaG, SctF family (COG6012): PA1719 (NP_250410.1, 85 aa)
- SctG, Type III secretion system pilotin YscW/InvH/MxiM, SctG/YbaY family (COG3126): PA3674 (NP_252364.1, 132 aa)
- SctI, Type III secretion system inner rod protein YscI/LcrO/PrgJ/MxiI/HrpB, SctI family (COG6013): PA1722 (NP_250413.1, 112 aa)
- SctJ, Type III secretion system inner ring protein YscJ/PrgK/MxiJ/HrcJ, SctJ family (COG4669): PA1723 (NP_250414.1, 248 aa)
- SctK, Type III secretion system protein YscK/OrgA/HrpD, SctK family (COG6014): PA1724 (NP_250415.1, 208 aa)
- SctL, Flagellar biosynthesis/Type III secretion system stator protein FliH/YscL/OrgB/HrpE, SctL family (COG1317): PA1103 (NP_249794.1, 268 aa), PA1725 (NP_250416.1, 214 aa)
- SctN, Flagellar biosynthesis/Type III secretion system ATPase FliI/YscN/InvC/EscN, SctN family (COG1157): PA1104 (NP_249795.1, 451 aa), PA1697 (NP_250388.1, 440 aa)
- SctO, Type III secretion system central stalk protein YscO/InvI, SctO family (COG6015): PA1696 (NP_250387.1, 158 aa)
- SctP, Type III secretion system needle length ruler YscP/SsaP/HrpP, SctP family (COG6016): PA1695 (NP_250386.1, 369 aa)
- SctQ, Flagellar biosynthesis/Type III secretion system protein FliN/YscQ/SpaO/HrcQ, SctQ family (COG1886): PA1444 (NP_250135.1, 157 aa), PA1694 (NP_250385.1, 309 aa)
- SctR, Type III secretion system protein YscR/SpaP/EscR/HrcR, SctR family (COG4790): PA1693 (NP_250384.1, 217 aa)
- SctS, Type III secretion system protein YscS/SpaQ/EscS/HrcS, SctS family (COG4794): PA1692 (NP_250383.1, 88 aa)
- SctT, Type III secretion system protein YscT/SpaR/EscT/HrcT, SctT family (COG4791): PA1691 (NP_250382.1, 262 aa)
- SctU, Type III secretion system protein YscU/SpaS/EscU/HrcU, SctU family (COG4792): PA1690 (NP_250381.1, 349 aa)
- SctV, Type III secretion system gate protein YscV/InvA/EscV/HrcV, SctV family (COG4789): PA1703 (NP_250394.1, 706 aa)
- SctW, Type III secretion system gate keeper YopN/LcrE/InvE/HrpJ, SctW family (COG6017): PA1698 (NP_250389.1, 288 aa)
- SycN, Type III secretion system chaperone SycN (COG6023): PA1700 (NP_250391.1, 123 aa)
- TyeA, Type III secretion system gate regulator TyeA, interacts with or fused to YopN/HrpJ/SctW (COG6024): PA1699 (NP_250390.1, 92 aa)
- YlqH, Type III secretion system substrate exporter, FlhB-like (COG2257): PA1473 (NP_250164.1, 111 aa)
- YopM, Type III secretion system effector YopM, contains leucine-rich repeats (COG4886): PA2502 (NP_251192.1, 499 aa)
- YopR, Type III secretion system effector YscH/YopR, T3SS_needle_reg (COG6028): PA1721 (NP_250412.1, 143 aa)
- YscB, Type III secretion system pore protein YscB, YscB/CesT family (COG6020): PA1710 (NP_250401.1, 145 aa), PA1715 (NP_250406.1, 140 aa), PA3842 (NP_252531.1, 116 aa)
- YscE, Type III secretion system needle pore protein YscE/SsaE/EscE (COG6019): PA1718 (NP_250409.1, 67 aa)
- YscG, Type III secretion system needle cochaperone protein YscG (COG6018): PA1720 (NP_250411.1, 115 aa)
- YscX, Type III secretion system regulator YscX (COG6022): PA1701 (NP_250392.1, 121 aa)
Not found in this genome: LcrH (COG6021), LcrQ (COG6030), YopE (COG6025), YopH (COG5599), YopP (COG6026), YopT (COG6029)
